MapMan bin: Cell wall organisation > lignin > monolignol biosynthesis > caffeoyl-CoA 3-O-methyltransferase (CCoA-OMT)
Species: Ananas comosus
Database: MapMan bin assignment (PLAZA 5.0)
Identifier: 21.6.1.4
Parent bin: Cell wall organisation > lignin > monolignol biosynthesis

Genes assigned to this bin (5):
- Aco000838
- Aco011498
- LOC109703956 (caffeoyl-CoA O-methyltransferase 5-like)
- LOC109704927 (caffeoyl-CoA O-methyltransferase 5-like)
- LOC109704936 (caffeoyl-CoA O-methyltransferase 5-like)
